Protein biosynthesis > aminoacyl-tRNA synthetase activities > histidine-tRNA ligase
Vanilla planifolia, MapMan bin assignment (PLAZA 5.0)

Identifier: 17.2.10
Parent bin: Protein biosynthesis > aminoacyl-tRNA synthetase activities

Genes assigned to this bin (2):
- HPP92_000901
- HPP92_007175
